Potri.014G074200 targets (part 3 of 8)
Populus trichocarpa, PlantRegMap

Method: promoter scan with the factor's binding motif, no further support

Genes with the motif in their promoter, continued:
Potri.T091900, Potri.006G004700, Potri.014G007100, Potri.014G037000, Potri.010G106200, Potri.001G129600, Potri.007G103600, Potri.010G250000, Potri.008G149500, Potri.005G048700, Potri.001G290200, Potri.014G053100, Potri.003G172100, Potri.014G096200, Potri.005G073300, Potri.005G142800, Potri.018G022800, Potri.003G086700, Potri.010G045500, Potri.004G126500, Potri.006G028900, Potri.009G015700, Potri.014G102000, Potri.014G129500, Potri.001G059600,
Potri.008G136100, Potri.005G046200, Potri.005G236000, Potri.004G058100, Potri.017G117300, Potri.017G127900, Potri.T150700, Potri.007G114700, Potri.001G089100, Potri.005G221900, Potri.002G116400, Potri.008G075800, Potri.012G134300, Potri.005G171700, Potri.013G108900, Potri.017G139500, Potri.018G146000, Potri.004G099000, Potri.003G200300, Potri.009G160000, Potri.006G168300, Potri.015G038900, Potri.017G003500, Potri.006G254700, Potri.010G011800,
Potri.T102800, Potri.006G016200, Potri.006G076900, Potri.015G065000, Potri.006G242600, Potri.014G145100, Potri.017G089000, Potri.006G065300, Potri.001G469600, Potri.006G167900, Potri.014G046200, Potri.005G112800, Potri.017G002500, Potri.001G453800, Potri.016G133000, Potri.006G260300, Potri.004G229800, Potri.005G093300, Potri.003G057800, Potri.001G023700, Potri.016G098200, Potri.011G119700, Potri.018G073100, Potri.007G136600, Potri.005G016600,
Potri.010G137200, Potri.002G145000, Potri.T047600, Potri.T129200, Potri.017G038000, Potri.017G062400, Potri.019G077100, Potri.016G051000, Potri.004G077000, Potri.009G078900, Potri.010G230100, Potri.004G181900, Potri.007G051800, Potri.008G148000, Potri.001G238000, Potri.009G054800, Potri.017G078900, Potri.015G012600, Potri.010G240000, Potri.009G123700, Potri.008G075700, Potri.003G121900, Potri.012G016000, Potri.010G184800, Potri.002G076600,
Potri.014G033600, Potri.009G007900, Potri.016G127900, Potri.006G198400, Potri.006G099900, Potri.008G156100, Potri.005G029500, Potri.003G076900, Potri.010G119400, Potri.004G202200, Potri.004G224900, Potri.001G379100, Potri.015G120300, Potri.011G011300, Potri.019G007700, Potri.008G172000, Potri.008G047300, Potri.005G132600, Potri.005G138600, Potri.006G085700, Potri.002G138000, Potri.015G045700, Potri.008G040500, Potri.014G058600, Potri.004G097200,
Potri.006G143400, Potri.016G004400, Potri.011G050600, Potri.001G019400, Potri.001G055000, Potri.015G047400, Potri.001G232300, Potri.001G283100, Potri.010G131200, Potri.013G115100, Potri.019G129000, Potri.004G059100, Potri.006G258300, Potri.001G004200, Potri.001G186800, Potri.013G035500, Potri.010G159600, Potri.001G086200, Potri.009G090100, Potri.006G240000, Potri.016G036600, Potri.005G185100, Potri.014G007800, Potri.008G011300, Potri.006G058800,
Potri.001G447600, Potri.018G116700, Potri.013G096900, Potri.015G142500, Potri.010G089400, Potri.008G022900, Potri.001G346900, Potri.015G108600, Potri.006G153900, Potri.006G265000, Potri.010G057300, Potri.012G055000, Potri.006G023700, Potri.008G085000, Potri.005G052700, Potri.005G094600, Potri.T109400, Potri.007G091400, Potri.014G130500, Potri.005G240400, Potri.018G037400, Potri.011G144900, Potri.017G083400, Potri.007G064800, Potri.011G104600,
Potri.002G129500, Potri.001G224600, Potri.004G127300, Potri.006G083100, Potri.009G033200, Potri.013G017700, Potri.019G037700, Potri.002G011100, Potri.016G141500, Potri.017G011200, Potri.010G198200, Potri.015G071300, Potri.005G204500, Potri.012G013900, Potri.013G064700, Potri.005G017200, Potri.006G264400, Potri.008G008300, Potri.001G287500, Potri.010G141900, Potri.007G084700, Potri.005G075100, Potri.018G101400, Potri.013G063700, Potri.012G023600,
Potri.012G070600, Potri.002G063500, Potri.005G222500, Potri.016G103200, Potri.008G025800, Potri.006G275200, Potri.011G007600, Potri.002G211100, Potri.006G172900, Potri.001G132400, Potri.018G074400, Potri.014G063900, Potri.001G130500, Potri.002G123300, Potri.004G091800, Potri.019G131100, Potri.001G041500, Potri.008G100000, Potri.007G026500, Potri.003G093300, Potri.001G270500, Potri.001G378900, Potri.001G193900, Potri.004G197500, Potri.008G150800,
Potri.018G142300, Potri.011G140900, Potri.019G104000, Potri.018G128100, Potri.017G054400, Potri.013G053100, Potri.T066200, Potri.013G038900, Potri.019G063000, Potri.006G253700, Potri.007G066600, Potri.009G167700, Potri.005G217400, Potri.012G131600, Potri.012G108500, Potri.015G039600, Potri.015G044100, Potri.009G082600, Potri.014G081100, Potri.002G089100, Potri.002G221000, Potri.010G066200, Potri.010G211200, Potri.008G096300, Potri.006G219400,
Potri.015G085300, Potri.014G164900, Potri.013G041400, Potri.013G011800, Potri.004G054100, Potri.014G061700, Potri.017G130000, Potri.009G141700, Potri.014G048700, Potri.005G224500, Potri.015G031700, Potri.005G015200, Potri.013G089700, Potri.001G040100, Potri.005G179100, Potri.T073200, Potri.007G075600, Potri.003G221800, Potri.001G045900, Potri.003G213200, Potri.003G061900, Potri.015G008800, Potri.007G069500, Potri.013G128100, Potri.015G102100,
Potri.015G048700, Potri.017G124300, Potri.T007900, Potri.013G001800, Potri.012G099600, Potri.007G129600, Potri.002G162100, Potri.010G164200, Potri.014G189400, Potri.003G081300, Potri.003G067700, Potri.015G056600, Potri.014G119000, Potri.011G121700, Potri.007G090200, Potri.012G016400, Potri.018G058800, Potri.010G212000, Potri.002G255300, Potri.018G124900, Potri.010G073200, Potri.002G161600, Potri.006G107700, Potri.008G186800, Potri.002G075500,
Potri.002G023000, Potri.016G116500, Potri.003G062700, Potri.005G246700, Potri.014G136000, Potri.004G123500, Potri.003G191600, Potri.009G117100, Potri.001G016900, Potri.017G071500, Potri.011G052200, Potri.008G075400, Potri.004G060600, Potri.008G143400, Potri.001G193100, Potri.004G216100, Potri.008G132400, Potri.T063500, Potri.011G121500, Potri.001G211900, Potri.012G030800, Potri.011G097700, Potri.005G150400, Potri.015G024900, Potri.004G172700,
Potri.001G350700, Potri.013G147600, Potri.003G154500, Potri.014G165500, Potri.005G223300, Potri.003G096100, Potri.018G095900, Potri.001G436700, Potri.014G121800, Potri.015G103500, Potri.014G009600, Potri.005G163600, Potri.T142800, Potri.016G143000, Potri.001G082200, Potri.002G218200, Potri.002G036500, Potri.014G152200, Potri.001G295400, Potri.002G169600, Potri.006G218200, Potri.T155000, Potri.018G078700, Potri.017G011800, Potri.001G339700,
Potri.001G289200, Potri.010G188900, Potri.004G101100, Potri.010G110600, Potri.002G032300, Potri.001G179000, Potri.005G032900, Potri.001G138400, Potri.009G104200, Potri.009G084500, Potri.008G081200, Potri.012G106600, Potri.001G003900, Potri.005G230900, Potri.006G276600, Potri.010G136200, Potri.001G026400, Potri.001G397000, Potri.008G198800, Potri.006G040500, Potri.015G078500, Potri.014G160500, Potri.004G204000, Potri.011G033700, Potri.T074800,
Potri.010G231200, Potri.008G017200, Potri.001G186600, Potri.004G050000, Potri.001G393200, Potri.001G305100, Potri.018G127700, Potri.012G016800, Potri.002G153700, Potri.004G104300, Potri.019G034100, Potri.005G140100, Potri.014G165400, Potri.003G092100, Potri.010G061000, Potri.016G035700, Potri.008G143600, Potri.005G109400, Potri.001G242200, Potri.010G151400, Potri.006G270600, Potri.016G002600, Potri.002G137900, Potri.011G139300, Potri.004G145200,
Potri.006G132400, Potri.017G050400, Potri.002G132400, Potri.015G088900, Potri.001G176800, Potri.001G449200, Potri.008G162300, Potri.009G108600, Potri.005G178400, Potri.001G271700, Potri.010G163500, Potri.001G388900, Potri.010G005400, Potri.007G012600, Potri.001G460900, Potri.007G139300, Potri.T054700, Potri.002G105700, Potri.003G123200, Potri.001G440500, Potri.004G010900, Potri.018G081200, Potri.009G058800, Potri.009G107800, Potri.003G049800,
Potri.015G085600, Potri.015G026900, Potri.016G130000, Potri.001G196500, Potri.012G103300, Potri.006G015000, Potri.014G008000, Potri.005G254900, Potri.011G157500, Potri.008G069000, Potri.006G190700, Potri.010G082700, Potri.009G133400, Potri.013G067900, Potri.011G114500, Potri.018G013000, Potri.001G408100, Potri.001G157100, Potri.001G307400, Potri.005G059000, Potri.002G130700, Potri.013G079200, Potri.009G117800, Potri.006G145500, Potri.001G374200,
Potri.019G023400, Potri.T055200, Potri.001G221500, Potri.018G005200, Potri.008G100400, Potri.017G134500, Potri.001G139700, Potri.015G071200, Potri.T106700, Potri.009G161800, Potri.012G028500, Potri.006G208300, Potri.009G092100, Potri.018G090300, Potri.016G120000, Potri.012G095600, Potri.018G105100, Potri.001G305600, Potri.014G117800, Potri.001G185400, Potri.003G083900, Potri.010G152000, Potri.006G199100, Potri.013G120300, Potri.001G440600,
Potri.001G409800, Potri.009G090600, Potri.008G060200, Potri.018G025600, Potri.012G136800, Potri.005G087200, Potri.004G007400, Potri.004G080400, Potri.010G170700, Potri.003G141900, Potri.011G083300, Potri.001G278400, Potri.016G041000, Potri.008G118000, Potri.007G060400, Potri.006G173300, Potri.004G088300, Potri.013G009000, Potri.004G011600, Potri.011G068900, Potri.015G142000, Potri.013G050400, Potri.002G116300, Potri.013G099000, Potri.002G086700,
Potri.009G018200, Potri.002G067100, Potri.002G208100, Potri.018G085900, Potri.014G064200, Potri.010G016800, Potri.015G009700, Potri.006G186500, Potri.017G012200, Potri.005G106000, Potri.018G004800, Potri.018G036900, Potri.004G049300, Potri.009G153900, Potri.019G130400, Potri.002G201800, Potri.005G084500, Potri.012G115300, Potri.006G195100, Potri.016G079300, Potri.T159300, Potri.019G118900, Potri.013G070400, Potri.007G141000, Potri.018G035400,
Potri.016G112000, Potri.019G109200, Potri.001G462000, Potri.004G105100, Potri.010G190100, Potri.002G217300, Potri.018G005600, Potri.008G094000, Potri.013G150200, Potri.015G095100, Potri.001G431400, Potri.016G061200, Potri.017G042200, Potri.007G050600, Potri.016G092900, Potri.016G087100, Potri.007G128200, Potri.T052000, Potri.010G158000, Potri.003G199500, Potri.003G149100, Potri.008G157600, Potri.018G117700, Potri.009G049300, Potri.005G014400,
Potri.016G143500, Potri.018G040900, Potri.001G397400, Potri.006G145400, Potri.004G071600, Potri.011G078000, Potri.010G082000, Potri.004G221300, Potri.003G133700, Potri.001G444300, Potri.004G043700, Potri.010G071100, Potri.006G134600, Potri.009G145800, Potri.003G222300, Potri.011G129400, Potri.002G188100, Potri.002G244200, Potri.001G151700, Potri.014G099700, Potri.004G047500, Potri.005G034200, Potri.013G043500, Potri.007G133400, Potri.T175300,
Potri.001G179700, Potri.002G073800, Potri.003G134800, Potri.014G082200, Potri.018G013900, Potri.010G034800, Potri.019G051500, Potri.007G019400, Potri.012G054200, Potri.010G187500, Potri.008G015600, Potri.012G005400, Potri.008G137500, Potri.002G130600, Potri.005G104100, Potri.001G082900, Potri.006G007100, Potri.019G088800, Potri.012G097400, Potri.007G101600, Potri.009G042000, Potri.002G094400, Potri.018G087400, Potri.015G056900, Potri.014G071100,
Potri.006G105900, Potri.004G108900, Potri.T008400, Potri.012G143600, Potri.013G158600, Potri.018G020800, Potri.008G067100, Potri.004G166500, Potri.008G167800, Potri.018G051400, Potri.001G453500, Potri.005G004400, Potri.001G005700, Potri.010G118500, Potri.018G101000, Potri.019G042900, Potri.005G067400, Potri.006G175500, Potri.014G108600, Potri.004G186300, Potri.003G069300, Potri.011G134400, Potri.012G100100, Potri.014G001500, Potri.005G232100,
Potri.008G179800, Potri.008G157200, Potri.003G014700, Potri.009G132400, Potri.001G068800, Potri.018G062900, Potri.001G172600, Potri.016G058000, Potri.001G027800, Potri.014G003300, Potri.010G085900, Potri.002G181600, Potri.014G026100, Potri.006G191600, Potri.013G064300, Potri.010G094500, Potri.012G128000, Potri.004G010200, Potri.007G019300, Potri.006G067700, Potri.001G375600, Potri.010G226000, Potri.017G014600, Potri.006G277400, Potri.T096300,
Potri.011G113900, Potri.008G206000, Potri.012G060000, Potri.006G031900, Potri.008G101100, Potri.T047500, Potri.001G356900, Potri.013G105200, Potri.001G101500, Potri.010G119500, Potri.015G014400, Potri.007G086600, Potri.010G140800, Potri.014G125100, Potri.007G125500, Potri.017G088100, Potri.001G084400, Potri.005G075800, Potri.005G237700, Potri.015G007000, Potri.015G068900, Potri.006G070100, Potri.006G200500, Potri.016G110000, Potri.015G034500,
Potri.010G252800, Potri.013G044800, Potri.010G017300, Potri.017G074600, Potri.009G154500, Potri.001G472700, Potri.017G009100, Potri.003G183700, Potri.T163500, Potri.012G029800, Potri.001G444000, Potri.002G065900, Potri.004G141000, Potri.011G164100, Potri.017G002000, Potri.011G077100, Potri.001G172900, Potri.008G030100, Potri.004G162000, Potri.003G115200, Potri.006G199700, Potri.001G435900, Potri.012G096500, Potri.007G078400, Potri.006G239300,
Potri.004G090500, Potri.015G093000, Potri.019G072000, Potri.018G042100, Potri.005G029600, Potri.005G143800, Potri.001G315500, Potri.002G253200, Potri.004G094200, Potri.008G166700, Potri.009G044400, Potri.014G100400, Potri.016G085300, Potri.008G118200, Potri.007G038900, Potri.001G300600, Potri.016G099600, Potri.001G263800, Potri.008G134600, Potri.T170000, Potri.002G036400, Potri.008G032100, Potri.007G001600, Potri.017G144200, Potri.017G087400,
Potri.009G117200, Potri.012G144900, Potri.003G101300, Potri.007G050400, Potri.014G145000, Potri.014G064900, Potri.016G077500, Potri.011G120600, Potri.010G183600, Potri.014G148600, Potri.019G127300, Potri.009G088500, Potri.006G226500, Potri.014G175600, Potri.002G106000, Potri.003G106600, Potri.002G151800, Potri.006G056100, Potri.011G025800, Potri.001G369400, Potri.010G242000, Potri.017G050300, Potri.019G018000, Potri.009G116100, Potri.001G109800,
Potri.015G145700, Potri.012G031800, Potri.001G304200, Potri.001G397200, Potri.017G046200, Potri.006G261900, Potri.001G367900, Potri.003G079000, Potri.017G050000, Potri.002G223900, Potri.007G122400, Potri.004G057900, Potri.005G228900, Potri.015G037200, Potri.005G223500, Potri.005G175200, Potri.002G213600, Potri.003G121000, Potri.005G098800, Potri.002G075400, Potri.011G082800, Potri.008G134400, Potri.006G148400, Potri.017G017900, Potri.019G099300,
Potri.003G179800, Potri.001G304600, Potri.016G041100, Potri.014G092500, Potri.010G102600, Potri.012G042600, Potri.009G142800, Potri.019G131900, Potri.018G058500, Potri.015G143300, Potri.009G069300, Potri.014G099400, Potri.009G088700, Potri.010G229300, Potri.012G045400, Potri.003G170900, Potri.003G099300, Potri.014G018800, Potri.001G229300, Potri.008G035700, Potri.005G238900, Potri.001G147700, Potri.006G134800, Potri.012G134100, Potri.002G058400,
Potri.005G136000, Potri.002G005900, Potri.008G070100, Potri.005G242400, Potri.005G171500, Potri.004G222200, Potri.006G167300, Potri.011G158000, Potri.004G021300, Potri.003G017100, Potri.002G026700, Potri.017G121400, Potri.014G157000, Potri.005G079500, Potri.001G171200, Potri.008G060800, Potri.007G142000, Potri.010G159500, Potri.011G128400, Potri.010G114900, Potri.014G086500, Potri.003G048700, Potri.012G130500, Potri.T081100, Potri.002G184700,
Potri.003G150900, Potri.014G138800, Potri.012G078700, Potri.006G037900, Potri.005G236700, Potri.001G446600, Potri.003G222900, Potri.012G095900, Potri.019G038900, Potri.009G074000, Potri.010G134000, Potri.009G129500, Potri.019G065600, Potri.002G169800, Potri.002G024500, Potri.006G160400, Potri.001G190800, Potri.004G123700, Potri.010G221800, Potri.019G112000, Potri.002G035700, Potri.013G042100, Potri.T097800, Potri.006G222700, Potri.009G076200,
Potri.015G125400, Potri.T111100, Potri.005G215400, Potri.001G334800, Potri.012G097300, Potri.004G046400, Potri.001G188900, Potri.012G118200, Potri.017G040900, Potri.015G032900, Potri.T057800, Potri.003G098700, Potri.014G139300, Potri.003G073000, Potri.T060800, Potri.011G165800, Potri.005G171400, Potri.008G015200, Potri.007G065300, Potri.001G148700, Potri.018G129300, Potri.T035800, Potri.001G468100, Potri.001G086000, Potri.013G007100,
Potri.007G043600, Potri.005G179600, Potri.004G058300, Potri.016G067600, Potri.006G049400, Potri.011G139000, Potri.001G094900, Potri.001G190900, Potri.001G191000, Potri.005G097800, Potri.015G102700, Potri.013G142000, Potri.010G065100, Potri.014G089200, Potri.014G154400, Potri.002G085900, Potri.006G107100, Potri.017G096400, Potri.010G090900, Potri.014G000400, Potri.009G151600, Potri.002G035100, Potri.T137500, Potri.T135800, Potri.002G167400,
Potri.009G127400, Potri.003G172200, Potri.015G035800, Potri.009G054400, Potri.005G229900, Potri.009G064900, Potri.019G035000, Potri.005G204400, Potri.003G180100, Potri.014G066100, Potri.017G038200, Potri.009G149800, Potri.019G058500, Potri.002G060200, Potri.002G064800, Potri.016G051300, Potri.002G086300, Potri.017G061600, Potri.019G095900, Potri.T076900, Potri.007G128700, Potri.004G006300, Potri.001G280600, Potri.T015800, Potri.002G198000,
Potri.006G177500, Potri.006G039400, Potri.009G013600, Potri.003G044200, Potri.001G113200, Potri.005G136900, Potri.009G106100, Potri.015G107800, Potri.001G184500, Potri.010G213300, Potri.010G050600, Potri.014G193300, Potri.003G107400, Potri.T052600, Potri.002G206400, Potri.013G031400, Potri.001G324800, Potri.001G113600, Potri.005G053200, Potri.001G370800, Potri.015G011100, Potri.017G100200, Potri.019G109700, Potri.006G001600, Potri.013G053600,
Potri.018G126200, Potri.005G128400, Potri.007G117400, Potri.019G040600, Potri.001G189900, Potri.001G149100, Potri.005G026000, Potri.019G113800, Potri.T111300, Potri.008G221600, Potri.014G165300, Potri.004G095800, Potri.014G168500, Potri.005G035200, Potri.001G461900, Potri.003G168800, Potri.018G005800, Potri.006G057000, Potri.011G051800, Potri.008G133500, Potri.008G197700, Potri.002G147300, Potri.007G108100, Potri.018G025000, Potri.017G100000,
Potri.013G076500, Potri.013G145900, Potri.012G095300, Potri.005G256300, Potri.009G012300, Potri.009G034000, Potri.015G134700, Potri.014G031800, Potri.009G148400, Potri.005G114300, Potri.004G056000, Potri.011G090200, Potri.017G003300, Potri.002G023700, Potri.001G410700, Potri.002G051900, Potri.011G165400, Potri.011G044600, Potri.001G264300, Potri.018G041300, Potri.008G149000, Potri.001G018900, Potri.006G172200, Potri.001G419900, Potri.001G142100,
Potri.006G274200, Potri.001G121700, Potri.001G306300, Potri.004G209900, Potri.008G066800, Potri.005G180600, Potri.003G217500, Potri.002G192900, Potri.017G020000, Potri.T017200, Potri.001G404200, Potri.006G058900, Potri.012G113600, Potri.001G370100, Potri.013G001300, Potri.006G002800, Potri.001G431800, Potri.010G243200, Potri.015G026100, Potri.005G164600, Potri.006G114500, Potri.007G017400, Potri.007G043800, Potri.018G081400, Potri.010G221600,
Potri.005G123900, Potri.002G042800, Potri.005G259600, Potri.016G084900, Potri.014G151800, Potri.012G104100, Potri.017G019800, Potri.001G220700, Potri.001G130000, Potri.010G057800, Potri.003G106800, Potri.005G209800, Potri.013G032800, Potri.006G049000, Potri.012G029900, Potri.003G207700, Potri.T159500, Potri.004G058800, Potri.001G311900, Potri.014G011100, Potri.005G065000, Potri.010G223600, Potri.001G238200, Potri.004G222800, Potri.017G118200,
Potri.010G158100, Potri.006G008400, Potri.010G253600, Potri.002G144800, Potri.005G113300, Potri.012G041100, Potri.004G157400, Potri.005G145300, Potri.004G044400, Potri.005G167000, Potri.001G159200, Potri.008G163300, Potri.009G029900, Potri.009G085000, Potri.009G132700, Potri.007G098400, Potri.009G026800, Potri.013G078500, Potri.002G195700, Potri.010G249000, Potri.009G144600, Potri.019G132300, Potri.014G030100, Potri.019G084400, Potri.004G168700,
Potri.012G029000, Potri.005G115900, Potri.005G250100, Potri.010G209000, Potri.001G366000, Potri.007G124100, Potri.001G412200, Potri.017G103800, Potri.011G118000, Potri.T117600, Potri.003G110900, Potri.001G056300, Potri.014G012100, Potri.006G273100, Potri.006G221500, Potri.017G052900, Potri.005G203100, Potri.005G239700, Potri.018G000600, Potri.008G077400, Potri.003G092300, Potri.014G085000, Potri.018G134300, Potri.002G201900, Potri.001G238800,
Potri.009G163700, Potri.017G051600, Potri.012G066600, Potri.014G072400, Potri.011G042400, Potri.014G029800, Potri.016G119700, Potri.005G227100, Potri.005G169800, Potri.002G245100, Potri.014G146300, Potri.003G045300, Potri.002G137200, Potri.009G099300, Potri.008G061300, Potri.013G092200, Potri.001G352900, Potri.010G181200, Potri.006G180700, Potri.T053800, Potri.004G207900, Potri.016G112700, Potri.007G139800, Potri.004G113200, Potri.002G129300,
Potri.010G122800, Potri.002G017700, Potri.005G181900, Potri.001G368100, Potri.011G067400, Potri.019G129200, Potri.017G013500, Potri.010G087300, Potri.001G019300, Potri.002G039300, Potri.014G109300, Potri.016G083900, Potri.016G059800, Potri.005G139800, Potri.005G087400, Potri.005G101100, Potri.008G101200, Potri.004G121800, Potri.013G050100, Potri.001G047400, Potri.002G186300, Potri.002G168400, Potri.012G139700, Potri.002G185000, Potri.004G170200,
Potri.010G141100, Potri.018G088500, Potri.006G027300, Potri.001G451100, Potri.001G211800, Potri.019G020700, Potri.015G132100, Potri.001G144900, Potri.014G010000, Potri.010G198800, Potri.T105400, Potri.014G106100, Potri.004G137400, Potri.015G117900, Potri.013G127400, Potri.003G023100, Potri.012G055700, Potri.011G122800, Potri.001G003000, Potri.008G028600, Potri.012G013400, Potri.014G082700, Potri.012G064300, Potri.T024300, Potri.008G077300,
Potri.004G192000, Potri.001G255600, Potri.005G224800, Potri.008G132700, Potri.001G270800, Potri.002G085400, Potri.002G046400, Potri.004G054900, Potri.011G127400, Potri.001G453600, Potri.002G239100, Potri.002G019900, Potri.011G026600, Potri.009G046900, Potri.002G187300, Potri.003G059700, Potri.002G093900, Potri.016G126700, Potri.017G044300, Potri.011G147100, Potri.014G065800, Potri.007G017900, Potri.014G122300, Potri.001G150200, Potri.019G054800,
Potri.014G130100, Potri.011G164600, Potri.010G125000, Potri.003G072800, Potri.017G124200, Potri.001G046400, Potri.015G066500, Potri.007G111900, Potri.012G112300, Potri.005G112600, Potri.008G090700, Potri.001G240300, Potri.010G071600, Potri.015G036100, Potri.005G205400, Potri.015G002100, Potri.013G090100, Potri.014G162700, Potri.019G089800, Potri.005G152300, Potri.003G143400, Potri.008G098000, Potri.015G039500, Potri.014G124900, Potri.002G117600,
Potri.003G203900, Potri.006G268900, Potri.010G202400, Potri.001G397300, Potri.009G024800, Potri.014G010200, Potri.004G041700, Potri.008G178900, Potri.010G191600, Potri.007G069200, Potri.014G118900, Potri.013G142600, Potri.010G133400, Potri.004G135600, Potri.019G130300, Potri.002G090300, Potri.015G082800, Potri.008G156900, Potri.016G116300, Potri.005G125100, Potri.011G071000, Potri.002G078600, Potri.010G005500, Potri.008G086300, Potri.T170100,
Potri.004G153300, Potri.004G090400, Potri.002G079600, Potri.004G183600, Potri.002G263100, Potri.002G002900, Potri.017G094000, Potri.005G019900, Potri.005G174000, Potri.012G071700, Potri.018G039300, Potri.002G224600, Potri.014G112700, Potri.010G213700, Potri.001G467300, Potri.018G089200, Potri.002G042300, Potri.005G228600, Potri.001G424300, Potri.016G047600, Potri.003G152000, Potri.002G057800, Potri.011G036000, Potri.013G157000, Potri.001G161800,
Potri.004G104600, Potri.018G120000, Potri.015G051000, Potri.005G110700, Potri.006G085400, Potri.016G046100, Potri.003G084100, Potri.016G109600, Potri.006G201700, Potri.009G038300, Potri.006G081800, Potri.007G094700, Potri.004G168600, Potri.001G432900, Potri.013G025500, Potri.012G051100, Potri.010G090100, Potri.001G233800, Potri.006G197500, Potri.001G205000, Potri.003G192700, Potri.018G129500, Potri.016G089400, Potri.006G155000, Potri.005G210500,
Potri.015G050800, Potri.014G138900, Potri.010G250800, Potri.008G007000, Potri.001G087900, Potri.017G006900, Potri.017G085500, Potri.019G062800, Potri.006G108800, Potri.005G180500, Potri.004G146800, Potri.003G038400, Potri.016G108400, Potri.007G019600, Potri.016G108600, Potri.003G145300, Potri.014G090000, Potri.014G106700, Potri.018G043800, Potri.018G001100, Potri.002G175600, Potri.001G024500, Potri.002G008100, Potri.002G101100, Potri.004G006100,
Potri.001G031700, Potri.003G171400, Potri.005G075000, Potri.008G043100, Potri.015G052300, Potri.017G093700, Potri.010G056200, Potri.006G174200, Potri.012G120200, Potri.006G267500, Potri.009G139000, Potri.001G049000, Potri.018G108600, Potri.012G106100, Potri.010G253000, Potri.010G031000, Potri.015G110300, Potri.001G104000, Potri.014G081600, Potri.001G114300, Potri.012G070400, Potri.019G081500, Potri.006G227100, Potri.005G034300, Potri.016G077400,
Potri.001G427800, Potri.008G075500, Potri.012G036900, Potri.003G109000, Potri.019G081200, Potri.015G059700, Potri.008G150600, Potri.018G152500, Potri.002G090000, Potri.001G026600, Potri.012G085700, Potri.009G159900, Potri.010G025900, Potri.002G054700, Potri.014G103900, Potri.010G117900, Potri.018G097500, Potri.004G020400, Potri.004G144500, Potri.008G043000, Potri.007G093500, Potri.004G055300, Potri.004G229100, Potri.010G254700, Potri.011G060900,
Potri.005G248000, Potri.012G013200, Potri.005G190600, Potri.008G000200, Potri.015G010000, Potri.014G020300, Potri.002G051500, Potri.006G054500, Potri.006G083700, Potri.007G090000, Potri.007G108400, Potri.007G045700, Potri.010G090200, Potri.008G072800, Potri.004G186500, Potri.016G051400, Potri.009G167900, Potri.010G009400, Potri.018G062400, Potri.010G115400, Potri.007G047700, Potri.003G027000, Potri.004G166900, Potri.014G187700, Potri.016G124500,
Potri.010G038800, Potri.T123600, Potri.007G025600, Potri.005G048400, Potri.006G095500, Potri.013G151400, Potri.015G040100, Potri.010G229100, Potri.016G043300, Potri.006G070900, Potri.002G086400, Potri.001G291100, Potri.002G257300, Potri.002G185700, Potri.010G155500, Potri.001G425200, Potri.002G112600, Potri.013G004200, Potri.013G117700, Potri.018G047800, Potri.007G063600, Potri.005G073200, Potri.016G039200, Potri.001G289400, Potri.002G247200,
Potri.001G328900, Potri.017G125000, Potri.001G342400, Potri.005G188100, Potri.003G054800, Potri.004G081400, Potri.001G314900, Potri.T046600, Potri.006G265800, Potri.018G014300, Potri.006G273700, Potri.015G137500, Potri.009G143500, Potri.003G148000, Potri.004G055600, Potri.005G039500, Potri.003G114900, Potri.006G010900, Potri.003G095800, Potri.010G126900, Potri.006G086000, Potri.010G220700, Potri.009G031100, Potri.002G200300, Potri.002G141000,
Potri.011G092700, Potri.002G248100, Potri.006G208700, Potri.001G318500, Potri.019G113600, Potri.005G172800, Potri.001G320600, Potri.019G038800, Potri.002G011400, Potri.015G140100, Potri.005G101400, Potri.011G119600, Potri.006G206900, Potri.009G083200, Potri.016G101200, Potri.002G040400, Potri.016G020300, Potri.013G024800, Potri.010G103400, Potri.001G277000, Potri.008G061700, Potri.007G007500, Potri.016G017700, Potri.001G185700, Potri.001G361600,
Potri.003G033800, Potri.017G037800, Potri.010G114500, Potri.001G442200, Potri.005G133800, Potri.016G007400, Potri.003G223100, Potri.008G073200, Potri.018G043700, Potri.017G096000, Potri.010G057700, Potri.001G179200, Potri.013G069300, Potri.003G211700, Potri.015G024600, Potri.006G092600, Potri.010G194700, Potri.002G207700, Potri.002G116600, Potri.001G175900, Potri.004G228100, Potri.001G011600, Potri.004G059400, Potri.008G169800, Potri.009G013800,
Potri.014G149000, Potri.004G199700, Potri.001G239600, Potri.011G074000, Potri.015G107000, Potri.001G278500, Potri.014G022000, Potri.T029100, Potri.019G119300, Potri.017G044500, Potri.006G098700, Potri.002G148000, Potri.T088900, Potri.005G204600, Potri.005G121300, Potri.010G171800, Potri.001G355100, Potri.006G021200, Potri.001G451500, Potri.017G131000, Potri.006G013600, Potri.013G152100, Potri.006G188300, Potri.011G155400, Potri.014G100900,
Potri.002G177000, Potri.013G116100, Potri.007G010500, Potri.011G026700, Potri.008G191800, Potri.009G046300, Potri.011G167900, Potri.007G019000, Potri.011G100000, Potri.005G121200, Potri.003G081600, Potri.013G090200, Potri.T093500, Potri.009G052900, Potri.011G064300, Potri.006G236300, Potri.003G022600, Potri.014G095400, Potri.001G332900, Potri.014G074000, Potri.014G116100, Potri.013G031000, Potri.012G075300, Potri.010G238400, Potri.018G021900,
Potri.010G013700, Potri.003G074900, Potri.011G084000, Potri.001G317700, Potri.007G085000, Potri.017G096600, Potri.010G083400, Potri.001G081300, Potri.006G242700, Potri.018G014000, Potri.001G127000, Potri.013G014000, Potri.016G091400, Potri.001G424500, Potri.003G217100, Potri.004G078300, Potri.004G184000, Potri.012G088600, Potri.006G245900, Potri.015G081900, Potri.008G056800, Potri.002G255100, Potri.001G383400, Potri.004G207300, Potri.015G104200,
Potri.004G006000, Potri.008G004600, Potri.010G163900, Potri.015G060300, Potri.001G281200, Potri.014G045300, Potri.012G067900, Potri.001G065000, Potri.017G012600, Potri.003G029700, Potri.012G076600, Potri.008G120600, Potri.002G262300, Potri.014G028300, Potri.001G280700, Potri.T112300, Potri.001G420500, Potri.006G037800, Potri.002G059100, Potri.001G046300, Potri.009G045000, Potri.002G061400, Potri.008G017100, Potri.012G070800, Potri.001G369900,
Potri.009G052600, Potri.002G210300, Potri.016G079800, Potri.002G064900, Potri.008G164100, Potri.011G037200, Potri.002G153000, Potri.014G019000, Potri.011G126800, Potri.002G205200, Potri.003G189300, Potri.003G129700, Potri.002G214700, Potri.018G066200, Potri.001G296300, Potri.004G005400, Potri.008G071000, Potri.007G047900, Potri.008G073500, Potri.005G018000, Potri.011G049300, Potri.008G084800, Potri.003G138600, Potri.018G103500, Potri.001G338500,
Potri.019G092200, Potri.018G087200, Potri.004G030500, Potri.011G137700, Potri.008G112700, Potri.006G015600, Potri.003G047200, Potri.014G128400, Potri.010G208200, Potri.013G031600, Potri.001G276700, Potri.008G082500, Potri.006G105300, Potri.001G174400, Potri.006G241900, Potri.011G087700, Potri.002G218700, Potri.008G017800, Potri.013G158700, Potri.007G113200, Potri.001G069600, Potri.010G231700, Potri.002G017100, Potri.019G131600, Potri.003G040600,
Potri.003G069000, Potri.015G072000, Potri.005G218100, Potri.009G150900, Potri.002G185400, Potri.T001700, Potri.012G126100, Potri.004G028800, Potri.012G073700, Potri.008G064800, Potri.006G021600, Potri.010G164100, Potri.008G219500, Potri.008G120100, Potri.003G082200, Potri.001G108900, Potri.015G021500, Potri.013G018000, Potri.005G123600, Potri.010G039900, Potri.T158300, Potri.003G140600, Potri.006G198300, Potri.003G077800, Potri.018G052100,
Potri.007G046400, Potri.017G106300, Potri.017G033300, Potri.007G120700, Potri.004G039800, Potri.012G002200, Potri.015G032500, Potri.011G170000, Potri.017G098200, Potri.001G270400, Potri.014G068200, Potri.018G139300, Potri.007G044100, Potri.003G170400, Potri.010G161300, Potri.001G157500, Potri.010G156500, Potri.015G022300, Potri.001G373100, Potri.004G172600, Potri.003G179900, Potri.003G077600, Potri.002G250800, Potri.006G051000, Potri.010G191400,
Potri.018G045100, Potri.018G096600, Potri.018G048100, Potri.004G088600, Potri.003G042700, Potri.010G225300, Potri.004G001200, Potri.012G128500, Potri.015G104400, Potri.014G156000, Potri.014G131800, Potri.004G162500, Potri.016G083800, Potri.011G107800, Potri.003G117500, Potri.010G203700, Potri.002G010400, Potri.003G201700, Potri.006G052700, Potri.001G344900, Potri.001G394800, Potri.005G088800, Potri.010G250100, Potri.016G017400, Potri.010G159400
